A KEGG organism pathway
Organism: Maricaulis maris (Prokaryotes > Bacteria > Alphaproteobacteria > Maricaulis)
The steps and any description are KEGG's general ones. This genome's genes are matched to them by orthology.
Only part of this genome's gene assignments is listed here.

## Interactions and regulation (reference wiring, genes placed by orthology)
  Key: -> activation, -| inhibition, => induced expression, =| repressed expression, --- binding, -+- dissociation, ..> indirect effect, -/- lost interaction, ... state change.
  Mmar10_0661 [cheB] -> Mmar10_0713 [mcp] (demethylation, inhibition)
  Mmar10_0683 [fliN] ..> the complex of Mmar10_2519 [motA] + Mmar10_1555 [motB]/Mmar10_2584 [motB]

## Genes
  Mmar10_0683: flagellar motor switch protein FliN [K02417]
  Mmar10_2519: MotA/TolQ/ExbB proton channel [K02556]
  Mmar10_1555: OmpA/MotB domain protein [K02557]
  Mmar10_2584: OmpA/MotB domain protein [K02557]
  Mmar10_0713: methyl-accepting chemotaxis sensory transducer [K03406]
  Mmar10_0661: response regulator receiver modulated CheB methylesterase [K03412; EC 3.1.1.61, 3.5.1.44]

The pathway described above: Bacterial chemotaxis - Maricaulis maris
KEGG pathway mmr02030
Class: Cellular Processes > Cell motility
